Organism: Homo sapiens

Predicted complexes listed under this subunit:
CSPG5, [this subunit] [hu.MAP2, hu.MAP3]

Subunit: MLX